One subsystem of EMBL GEMs Micromonospora rosaria DSM 803, a genome-scale metabolic model of Micromonospora rosaria DSM 803: 8 reactions and 5 genes.
The model file names no subsystems; reactions are grouped by the subsystem or pathway that their identifiers have in BiGG, VMH, KEGG or MetaCyc, so a group may be only a fragment of its pathway.

reaction | equation | compartment | EC | gene rule | PMID
4 hydroxybenzoate NADPHoxygen oxidoreductase  3 hydroxylating | 4-Hydroxybenzoate + H+ + NADPH + O2 => H2O + NADP+ + 3,4-Dihydroxybenzoate | cytosol | 1.14.13.33 | - | -
Protocatechuate 3 4 dioxygenase | O2 + 3,4-Dihydroxybenzoate => 2 H+ + Cis,cis-Butadiene-1,2,4-tricarboxylate | cytosol | 1.13.11.3 | - | -
MUCCY kt | H+ + Cis,cis-Butadiene-1,2,4-tricarboxylate => 4-Carboxymuconolactone | cytosol | 5.5.1.2 | WP_067363353.1 | -
4CMLCL kt | H+ + 4-Carboxymuconolactone => CO2 + 5-Oxo-4,5-dihydrofuran-2-acetate | cytosol | 4.1.1.44 | WP_083979091.1 | -
3-oxoadipate enol-lactone hydrolase | H2O + 5-Oxo-4,5-dihydrofuran-2-acetate => H+ + 3-Oxoadipate | cytosol | 3.1.1.24 | WP_067367089.1 or WP_083979074.1 | -
3-oxoadipate CoA-transferase | Succinyl-CoA + 3-Oxoadipate => 3-Oxoadipyl-CoA + Succinate | cytosol | 2.8.3.6 | - | -
Benzoate 1,2-dioxygenase | H+ + NADH + O2 + Benzoate => NAD+ + Cis-1,2-Dihydroxycyclohexa-3,5-diene-1-carboxylate | cytosol | 1.14.12.10 | - | -
1,2-dihydrodihydroxybenzoate dehydrogenase | NAD+ + Cis-1,2-Dihydroxycyclohexa-3,5-diene-1-carboxylate => CO2 + NADH + Catechol | cytosol | 1.3.1.25 | WP_067367550.1 | -

Subsystem: Aromatic Compounds Degradation, B Ketoadipate pathway